Organism: Megasphaera geminata F0357. Proteins placed by automatic annotation (unreviewed entries).

Sub-pathway: nicotinate D-ribonucleotide from nicotinate
Step 1 of 1: nicotinate phosphoribosyltransferase (EC 6.3.4.21). Genes: HMPREF0080_01435 (G9YIE3)
  5-phospho-alpha-D-ribose 1-diphosphate + nicotinate + ATP + H2O = nicotinate beta-D-ribonucleotide + ADP + phosphate + diphosphate [RHEA:36163]

Sub-pathway: deamido-NAD(+) from nicotinate D-ribonucleotide
Step 1 of 1: nicotinate-nucleotide adenylyltransferase (EC 2.7.7.18). Genes: nadD (HMPREF0080_01196, G9YHR2)
  nicotinate beta-D-ribonucleotide + ATP + H(+) = deamido-NAD(+) + diphosphate [RHEA:22860]

Sub-pathway: NAD(+) from deamido-NAD(+) (L-Gln route)
Step 1 of 1: NAD(+) synthase (glutamine-hydrolyzing) (EC 6.3.5.1). Genes: HMPREF0080_01235 (G9YHV1)
  deamido-NAD(+) + L-glutamine + ATP + H2O = L-glutamate + AMP + diphosphate + NAD(+) + H(+) [RHEA:24384]

Pathway: NAD(+) biosynthesis (cofactor biosynthesis) in Megasphaera geminata F0357.
